Pentose phosphate pathway in Sinocyclocheilus anshuiensis

Class: Carbohydrate degradation. Proteins placed by automatic annotation (unreviewed entries).

Sub-pathway: D-ribose 5-phosphate from D-ribulose 5-phosphate (non-oxidative stage)
Step 1 of 1: ribose-5-phosphate isomerase (EC 5.3.1.6). Genes: LOC107695020 (A0A671MZC5), rpia (A0A671R470)
  aldehydo-D-ribose 5-phosphate = D-ribulose 5-phosphate [RHEA:14657]

Sub-pathway: D-glyceraldehyde 3-phosphate and beta-D-fructose 6-phosphate from D-ribose 5-phosphate and D-xylulose 5-phosphate (non-oxidative stage)
Step 2 of 3: transaldolase (EC 2.2.1.2). Genes: LOC107681435 (A0A671L6U8), taldo1 (A0A671T0K7)
  D-sedoheptulose 7-phosphate + D-glyceraldehyde 3-phosphate = D-erythrose 4-phosphate + beta-D-fructose 6-phosphate [RHEA:17053]

Sub-pathway: D-ribulose 5-phosphate from D-glucose 6-phosphate (oxidative stage)
Step 1 of 3: glucose-6-phosphate dehydrogenase (NADP(+)) (EC 1.1.1.49); glucose-6-phosphate dehydrogenase [NAD(P)(+)] (EC 1.1.1.363). Genes: g6pd (A0A671KXC8), LOC107693547 (A0A671RXU4)
  D-glucose 6-phosphate + NADP(+) = 6-phospho-D-glucono-1,5-lactone + NADPH + H(+) [RHEA:15841]
Step 2 of 3: 6-phosphogluconolactonase (EC 3.1.1.31). Genes: LOC107672478 (A0A671R7C3), LOC107670497 (A0A671T4P3)
  6-phospho-D-glucono-1,5-lactone + H2O = 6-phospho-D-gluconate + H(+) [RHEA:12556]
Step 3 of 3: phosphogluconate dehydrogenase (NADP(+)-dependent, decarboxylating) (EC 1.1.1.44). Genes: pgd (A0A671M9E3), LOC107695776 (A0A671T8C6)
  6-phospho-D-gluconate + NADP(+) = D-ribulose 5-phosphate + CO2 + NADPH [RHEA:10116]

Not placed at a step:
Other members. Genes: LOC107695020 (A0A671MWN9), LOC107666990 (A0A671NYD9), rpia (A0A671R3Z1), LOC107680711 (A0A671SCP7), taldo1 (A0A671T284)
